Redox homeostasis > thiol-based redox regulation > thioredoxin activities > Y-type thioredoxin
Medicago truncatula, MapMan bin assignment (PLAZA 5.0)

Identifier: 10.4.3.6
Parent bin: Redox homeostasis > thiol-based redox regulation > thioredoxin activities

Genes assigned to this bin (1):
- Medtr1g098660
